7,8-dihydroneopterin triphosphate biosynthesis in Lentzea fradiae

Class: Cofactor biosynthesis. Proteins placed by automatic annotation (unreviewed entries).

Sub-pathway: 7,8-dihydroneopterin triphosphate from GTP
Step 1 of 1: GTP cyclohydrolase I (EC 3.5.4.16). Genes: folE (SAMN05216553_108230, A0A1G7UJL4), folE (SAMN05216553_11826, A0A1G8AR82)
  GTP + H2O = 7,8-dihydroneopterin 3'-triphosphate + formate + H(+) [RHEA:17473]
